Fructose and mannose metabolism - Erythrobacter aureus
KEGG pathway err00051
Organism: Erythrobacter aureus (Prokaryotes > Bacteria > Alphaproteobacteria > Erythrobacter)
Derived from the reference map by orthology, which does not show that the pathway is active here.
Only part of this genome's gene assignments is listed here.
Class: Metabolism > Carbohydrate metabolism

GDP-Man biosynthesis, Fru-6P => GDP-Man (module M01000, complete in this genome):
1. D-Fructose 6-phosphate <=> D-Mannose 6-phosphate. D-Mannose 6-phosphate <=> D-Fructose 6-phosphate (R00772, EC 5.3.1.8). Catalysed by mannose-6-phosphate isomerase: DVR09_11265.
2. D-Mannose 6-phosphate <=> D-Mannose 1-phosphate (R01818, EC 5.4.2.8). Catalysed by phosphomannomutase: DVR09_03235.
3. D-Mannose 1-phosphate => GDP-mannose. GTP + D-Mannose 1-phosphate <=> Diphosphate + GDP-mannose (R00885, EC 2.7.7.13). Catalysed by mannose-1-phosphate guanylyltransferase: DVR09_11260.

Further reactions:
D-Fructose 6-phosphate => D-Fructose 1,6-bisphosphate. ATP + D-Fructose 6-phosphate <=> ADP + D-Fructose 1,6-bisphosphate (R00756, EC 2.7.1.11). Catalysed by 6-phosphofructokinase 2: DVR09_03895.
D-Fructose 1,6-bisphosphate => D-Fructose 6-phosphate. D-Fructose 1,6-bisphosphate + H2O <=> D-Fructose 6-phosphate + Orthophosphate (R00762, EC 3.1.3.11). Catalysed by fructose-1,6-bisphosphatase II / sedoheptulose-1,7-bisphosphatase: glpX (DVR09_03285).
D-Fructose 1,6-bisphosphate <=> D-Glyceraldehyde 3-phosphate. D-Fructose 1,6-bisphosphate <=> Glycerone phosphate + D-Glyceraldehyde 3-phosphate (R01068, EC 4.1.2.13). Catalysed by fructose-bisphosphate aldolase, class I: DVR09_08925.
D-Glyceraldehyde 3-phosphate <=> Glycerone phosphate (R01015, EC 5.3.1.1). Catalysed by triosephosphate isomerase (TIM): DVR09_10120.
D-Fructose 1-phosphate <=> Glycerone phosphate + D-Glyceraldehyde (R02568, EC 4.1.2.13). Catalysed by fructose-bisphosphate aldolase, class I: DVR09_08925.
D-Mannose => D-Mannose 6-phosphate. Protein N(pi)-phospho-L-histidine + D-Mannose <=> Protein histidine + D-Mannose 6-phosphate (R02630, EC 2.7.1.191). Catalysed by mannose PTS system EIIA component: DVR09_06570.
2,4-Diketo-3-deoxy-L-fuconate => (S)-Lactate. 2,4-Diketo-3-deoxy-L-fuconate + H2O <=> (S)-Lactate + Pyruvate (R10691, EC 3.7.1.26). Catalysed by 2,4-didehydro-3-deoxy-L-rhamnonate hydrolase: DVR09_01135.
D-Allose 6-phosphate <=> D-Allulose 6-phosphate (R09030, EC 5.3.1.6). Catalysed by ribose 5-phosphate isomerase B: DVR09_09375.
L-Fucose => L-Fucono-1,5-lactone. L-Fucose + NAD+ <=> L-Fucono-1,5-lactone + NADH + H+ (R08926, EC 1.1.1.122). Catalysed by D-threo-aldose 1-dehydrogenase: DVR09_01100.
L-Fucono-1,5-lactone => L-Fuconate. L-Fucono-1,5-lactone + H2O <=> L-Fuconate (R10689, EC 3.1.1.120). Catalysed by L-fucono-1,5-lactonase: DVR09_01105.
2-Dehydro-3-deoxy-L-fuconate => 2,4-Diketo-3-deoxy-L-fuconate. 2-Dehydro-3-deoxy-L-fuconate + NAD+ <=> 2,4-Diketo-3-deoxy-L-fuconate + NADH + H+ (R10690, EC 1.1.1.434). Catalysed by 2-dehydro-3-deoxy-L-fuconate 4-dehydrogenase: DVR09_01120.

Other genes on the map:
DVR09_01130: L-rhamnose mutarotase [K29028; EC 5.1.3.29]

Modules complete in this genome:
GDP-Man biosynthesis, Fru-6P => GDP-Man (M01000)
